Organism: Rattus norvegicus (translated from human by orthology)
Evidence: text mining, prediction, high-throughput screens or automatic expansion of pathway diagrams; not curated as such by hand

Text-mined or predicted regulation:
1. Transcription factors without a cited paper, each regulates transcription of [this gene product]: A0A8I5ZMQ8, Egr1, Ets1, Hnf4a, Tfap2c, Zfp263 [PAZAR, DoRothEA confidence D]

Target: A6K8Y7
Identifier: A6K8Y7